Pathway: Porphyrin metabolism - Ligilactobacillus faecis
KEGG pathway lfd00860
Organism: Ligilactobacillus faecis (Prokaryotes > Bacteria > Bacilli > Ligilactobacillus)
The steps and any description are KEGG's general ones. This genome's genes are matched to them by orthology.
Class: Metabolism > Metabolism of cofactors and vitamins

Reactions:
- Protoporphyrin => Heme. Protoporphyrin + Fe2+ <=> Heme + 2 H+ (R00310, EC 4.98.1.1). Catalysed by protoporphyrin/coproporphyrin ferrochelatase: hemH (QFX10_03505).
- Coproporphyrin III => Fe-coproporphyrin III. Fe-coproporphyrin III + 2 H+ <=> Coproporphyrin III + Fe2+ (R11329, EC 4.99.1.9). Catalysed by protoporphyrin/coproporphyrin ferrochelatase: hemH.
